Nitrogen metabolism in Algoriphagus ratkowskyi DSM 22686
Subsystem of EMBL GEMs Algoriphagus ratkowskyi DSM 22686, a genome-scale metabolic model of Algoriphagus ratkowskyi DSM 22686. It holds 9 reactions and 6 genes.
The model file names no subsystems; reactions are grouped by the subsystem or pathway that their identifiers have in BiGG, VMH, KEGG or MetaCyc, so a group may be only a fragment of its pathway.

1. Agmatine deaminase, EC 3.5.3.12
   Agmatine + H2O → H+ + Ammonium + N-Carbamoylputrescine  (cytosol)
   Genes: WP_086497935.1

2. N-carbamoylputrescine amidohydrolase
   2 H+ + 2 H2O + N-Carbamoylputrescine → Bicarbonate + Ammonium + Putrescine  (cytosol)
   Genes: WP_086497932.1

3. Allantoinase, EC 3.5.2.5
   Allantoin + H2O → Allantoate + H+  (cytosol)
   Genes: WP_086501307.1

4. GLYCL 2, EC 2.1.2.10
   CO2 + 5,10-Methylenetetrahydrofolate + NADH + Ammonium → Glycine + NAD+ + 5,6,7,8-Tetrahydrofolate  (cytosol)
   Genes: WP_086497700.1

5. Carboxylic acid dissociation
   CO2 + H2O ⇌ Carbonic acid  (cytosol)
   Genes: WP_086501616.1

6. Nitric Oxide reductase (cytochrome b) periplasmic
   Menaquinol 8 [cytosol] + 2 Nitric oxide [periplasm] → Menaquinone 8 [cytosol] + H2O [periplasm] + Nitrous oxide [periplasm]
   Genes: WP_086502479.1

7. Nitrite Reductase (Ubiquinole-8, periplasm)
   3 Ubiquinol-8 [cytosol] + 2 H+ [periplasm] + Nitrite [periplasm] → 3 Ubiquinone-8 [cytosol] + 2 H2O [periplasm] + Ammonium [periplasm]

8. Nitrite Reductase (Menaquinole-8, periplasm)
   3 Menaquinol 8 [cytosol] + 2 H+ [periplasm] + Nitrite [periplasm] → 3 Menaquinone 8 [cytosol] + 2 H2O [periplasm] + Ammonium [periplasm]

9. Ureidoglycolate hydrolase, EC 3.5.3.19
   2 H+ + H2O + (-)-Ureidoglycolate → CO2 + Glyoxylate + 2 Ammonium  (cytosol)

Genes: WP_086497935.1, WP_086501307.1, WP_086497932.1, WP_086497700.1, WP_086501616.1, WP_086502479.1